Minicystis-rosea (paromita98/RECONSTRUCTION-OF-GENOME-SCALE-METABOLIC-MODEL): L-phenylalanine degradation II (anaerobic)
Organism: Minicystis rosea
6 reactions and 10 genes.

1. L-Tryptophan:2-oxoglutarate aminotransferase (rxn00483_c0), EC 2.6.1.1, 2.6.1.57, 2.6.1.27
   2-Oxoglutarate + L-Tryptophan <-> L-Glutamate + Indolepyruvate  (cytosol)
   Genes: NZ_CP016211_1_1309306_1310451

2. L-Phenylalanine:2-oxoglutarate aminotransferase (rxn00493_c0), EC 2.6.1.1, 2.6.1.57, 2.6.1.27
   2-Oxoglutarate + L-Phenylalanine <-> L-Glutamate + Phenylpyruvate  (cytosol)
   Genes: NZ_CP016211_1_1309306_1310451

3. 5-Hydroxy-L-tryptophan:2-oxoglutarate aminotransferase (rxn01947_c0), EC 2.6.1.1, 2.6.1.57, 2.6.1.27
   2-Oxoglutarate + 5-Hydroxy-L-tryptophan <-> L-Glutamate + 5-Hydroxyindolepyruvate  (cytosol)
   Genes: NZ_CP016211_1_1309306_1310451

4. phenylpyruvate carboxy-lyase (phenylacetaldehyde-forming) (rxn01003_c0), EC 4.1.1.43
   H+ + Phenylpyruvate -> CO2 + alpha-Tolualdehyde  (cytosol)
   Genes: NZ_CP016211_1_259470_260462 or NZ_CP016211_1_9923529_9924509

5. Phenylacetaldehyde:NAD+ oxidoreductase (rxn01840_c0), EC 1.2.1.5
   H2O + NAD + alpha-Tolualdehyde <-> H+ + NADH + PACT  (cytosol)
   Genes: NZ_CP016211_1_13020387_13018873 or NZ_CP016211_1_14442815_14441388 or NZ_CP016211_1_15299171_15297720 or NZ_CP016211_1_15517280_15515829 or NZ_CP016211_1_2927564_2926212 or NZ_CP016211_1_6107717_6108952 or NZ_CP016211_1_6728953_6727523

6. 3-(indol-3-yl)pyruvate carboxy-lyase [(2-indol-3-yl)acetaldehyde-forming] (rxn01450_c0), EC 4.1.1.43
   H+ + Indolepyruvate -> CO2 + Indoleacetaldehyde  (cytosol)
   Genes: NZ_CP016211_1_259470_260462 or NZ_CP016211_1_9923529_9924509

Genes: NZ_CP016211_1_1309306_1310451, NZ_CP016211_1_259470_260462, NZ_CP016211_1_9923529_9924509, NZ_CP016211_1_13020387_13018873, NZ_CP016211_1_14442815_14441388, NZ_CP016211_1_15299171_15297720, NZ_CP016211_1_15517280_15515829, NZ_CP016211_1_2927564_2926212, NZ_CP016211_1_6107717_6108952, NZ_CP016211_1_6728953_6727523